Phospholipid metabolism in Thermococcus celericrescens

Class: Lipid metabolism. Proteins placed by automatic annotation (unreviewed entries).

Member: archaetidylinositol phosphate synthase (EC 2.7.8.39). Genes: APY94_00525 (A0A117IU65)
  CDP-2,3-bis-O-(phytanyl)-sn-glycerol + 1D-myo-inositol 3-phosphate = saturated 1-archaetidyl-1D-myo-inositol 3-phosphate + CMP + H(+) [RHEA:36823]
